Regulon: LOC106325998 targets (part 2 of 2)
Species: Brassica oleracea
Database: PlantRegMap

Genes with the motif in their promoter, continued:
LOC106324045, LOC106323916, LOC106337149, LOC106304300, LOC106306702, LOC106325293, LOC106296394, LOC106304550, LOC106300817, LOC106334694, LOC106293978, LOC106339174, LOC106298726, LOC106300180, LOC106309486, LOC106326341, LOC106292797, LOC106307071, LOC106307941, LOC106325075, LOC106322701, LOC106297495, LOC106314938, LOC106327661, LOC106309911,
LOC106314454, LOC106309470, LOC106325984, LOC106295210, LOC106335796, LOC106307714, LOC106321480, LOC106344741, LOC106338353, LOC106334447, LOC106296244, LOC106308921, LOC106306602, LOC106315811, LOC106328342, LOC106326887, LOC106336062, LOC106328838, LOC106336867, LOC106342880, TRNAM-CAU, LOC106315864, LOC106335988, LOC106339361, LOC106328405,
LOC106317146, LOC106342071, LOC106328163, LOC106297493, LOC106324975, LOC106300223, LOC106325405, LOC106308674, LOC106331071, LOC106296935, LOC106294906, LOC106298414, LOC106315846, LOC106338870, LOC106343270, LOC106306830, LOC106334957, LOC106298282, LOC106312564, LOC106292983, LOC106336012, LOC106343156, LOC106306831, LOC106311047, LOC106331269,
LOC106316392, LOC106339534, LOC106338742, LOC106294617, LOC106293333, LOC106337714, LOC106335596, LOC106343009, LOC106338673, LOC106301983, LOC106320552, LOC106336391, LOC106315004, LOC106336461, LOC106293400, LOC106336333, LOC106337335, LOC106311253, LOC106317050, LOC106306006, LOC106320299, LOC106312216, LOC106292934, LOC106340919, LOC106322855,
LOC106342060, LOC106344774, LOC106338278, LOC106337884, LOC106337427, LOC106321433, LOC106332456, LOC106302271, LOC106295709, LOC106325171, LOC106310358, LOC106339698, LOC106315386, LOC106313277, LOC106316432, LOC106303380, LOC106301607, LOC106294515, LOC106317750, LOC106298129, LOC106298412, LOC106318191, LOC106320311, LOC106342041, LOC106334249,
LOC106328416, LOC106295587, LOC106327060, LOC106299949, LOC106307958, LOC106339391, LOC106315810, LOC106334080, LOC106294140, LOC106328016, LOC106334759, LOC106333280, LOC106341965, LOC106297299, LOC106298126, TRNAC-GCA, LOC106321753, LOC106305370, LOC106292211, LOC106318723, LOC106336306, LOC106330981, LOC106340838, LOC106338158, LOC106307075,
LOC106312589, LOC106342001, LOC106303308, LOC106311670, LOC106323080, LOC106298132, LOC106315670, LOC106294983, LOC106292456, LOC106308115, LOC106308062, LOC106336124, LOC106316634, LOC106328024, LOC106315832, LOC106301064, LOC106310683, LOC106309628, LOC106342206, LOC106307119, LOC106306059, LOC106309658, LOC106326974, LOC106294960, LOC106330942,
LOC106313268, LOC106300932, LOC106338477, LOC106318357, LOC106301383, nad4, LOC106307409, LOC106338666, LOC106311809, LOC106326665, LOC106344542, LOC106297977, LOC106293200, LOC106316137, LOC106317674, LOC106308034, LOC106336810, LOC106299343, LOC106298421, LOC106327323, LOC106314711, LOC106334754, LOC106304923, LOC106325665, LOC106338756,
LOC106331385, LOC106333234, LOC106297802, LOC106316324, LOC106343774, LOC106334772, LOC106336137, LOC106313988, LOC106299283, LOC106317133, LOC106336618, LOC106327575, LOC106304059, LOC106337316, LOC106300411, LOC106304841, LOC106321388, LOC106318745, LOC106343064, LOC106310067, LOC106316208, LOC106339804, LOC106336965, LOC106301769, LOC106336411,
LOC106309648, LOC106315287, LOC106303954, LOC106315517, LOC106313985, LOC106299360, LOC106316272, LOC106324972, LOC106343794, LOC106298977, LOC106317961, LOC106320914, LOC106327904, LOC106341564, LOC106334500, LOC106301393, LOC106302070, LOC106305792, LOC106319967, LOC106317182, LOC106329616, LOC106335934, LOC106316791, LOC106300012, LOC106341737,
LOC106324811, LOC106305003, LOC106329192, LOC106342254, trnH, LOC106332552, LOC106334024, LOC106312821, LOC106304358, LOC106339801, LOC106315899, LOC106313063, LOC106338261, LOC106328668, LOC106292323, LOC106338451, LOC106301832, LOC106332001, LOC106293958, LOC106343804, LOC106315561, LOC106341389, LOC106299213, LOC106336340, LOC106311558,
LOC106308001, LOC106320645, LOC106331744, LOC106301912, LOC106319524, LOC106340184, LOC106342376, LOC106344058, LOC106317841, LOC106332102, LOC106335515, LOC106303569, LOC106341516, LOC106327593, LOC106312776, LOC106300946, LOC106340465, LOC106322891, LOC106327383, LOC106316366, LOC106314145, LOC106312330, LOC106295003, LOC106314849, LOC106342512,
LOC106339093, LOC106304522, LOC106311955, LOC106301152, LOC106306545, LOC106336683, LOC106328800, LOC106293805, LOC106330134, LOC106339754, LOC106295602, LOC106311532, LOC106317845, LOC106323981, LOC106292834, LOC106303859, LOC106295051, LOC106318304, LOC106327272, LOC106309467, LOC106342998, LOC106306968, LOC106300146, LOC106338193, LOC106303804,
LOC106313299, LOC106300424, LOC106343719, LOC106332752, LOC106301646, LOC106329177, LOC106324625, LOC106316131, LOC106319404, orf101c, LOC106342282, LOC106329992, LOC106292866, LOC106333613, LOC106313654, LOC106313674, LOC106296578, LOC106310705, LOC106307635, LOC106327346, LOC106327143, LOC106325619, LOC106304045, LOC106303842, LOC106318892,
LOC106307939, LOC106323332, LOC106325057, LOC106328606, LOC106299611, LOC106336383, LOC106292580, LOC106313455, LOC106325260, LOC106334305, LOC106343643, LOC106324965, LOC106306785, LOC106319392, LOC106320522, LOC106336758, LOC106299926, LOC106314048, LOC106313489, LOC106322874, LOC106315546, LOC106304137, LOC106328842, LOC106336438, LOC106331510,
LOC106296427, LOC106318630, LOC106297130, LOC106308507, LOC106294101, LOC106330732, LOC106325322, LOC106310532, LOC106336253, LOC106331433, orf113b, LOC106307949, LOC106301080, LOC106339085, LOC106318078, TRNAL-CAG, LOC106324991, LOC106340287, LOC106340524, LOC106301584, LOC106302014, LOC106300232, LOC106319010, LOC106331967, LOC106303720,
LOC106296361, LOC106298579, LOC106338722, LOC106332256, LOC106312129, LOC106326915, LOC106311555, LOC106312406, LOC106321410, LOC106300584, LOC106337396, LOC106315326, LOC106294611, LOC106305273, LOC106292693, LOC106335304, LOC106294139, LOC106323484, LOC106313410, LOC106332302, LOC106333995, LOC106334524, LOC106292958, LOC106335270, LOC106314391,
LOC106328500, LOC106330060, LOC106344889, LOC106292779, LOC106328619, LOC106328679, LOC106332996, LOC106300991, LOC106335976, LOC106306013, LOC106296211, LOC106321081, LOC106294988, LOC106328022, LOC106300276, LOC106303817, LOC106325054, LOC106299398, LOC106312942, LOC106292331, LOC106311088, LOC106306397, LOC106307163, LOC106311741, LOC106317013,
LOC106307725, LOC106340002, LOC106328857, LOC106327107, LOC106318300, LOC106317639, LOC106335333, LOC106298439, LOC106342243, LOC106333785, LOC106334689, LOC106317057, LOC106307287, LOC106326940, LOC106312223, LOC106327262, LOC106331090, LOC106304947, LOC106314847, LOC106299498, LOC106338093, LOC106336418, LOC106342359, LOC106298268, LOC106326732,
LOC106328223, LOC106313665, LOC106342899, LOC106335673, LOC106312587, LOC106327287, LOC106298885, LOC106295934, LOC106306095, LOC106342236, LOC106312265, LOC106292272, LOC106300806, LOC106302252, LOC106335561, LOC106312943, LOC106294913, LOC106316908, LOC106323966, LOC106300896, LOC106296473, LOC106323739, LOC106334356, LOC106333079, LOC106294616,
LOC106326910, LOC106314052, LOC106304436, LOC106303350, LOC106294590, LOC106320439, LOC106318496, LOC106324698, LOC106318109, LOC106307658, LOC106344136, LOC106328939, LOC106294731, LOC106337233, LOC106342972, LOC106341344, LOC106309518, LOC106306620, LOC106315588, LOC106325519, LOC106305347, LOC106336352, LOC106340278, LOC106296657, LOC106308200,
LOC106297766, LOC106310156, LOC106309639, LOC106322928, LOC106319187, LOC106293307, LOC106318629, orf120, LOC106297016, LOC106325597, LOC106296591, LOC106302362, LOC106334762, LOC106311699, LOC106310739, LOC106335631, LOC106295612, LOC106301325, LOC106324752, LOC106292460, LOC106331733, LOC106302020, LOC106304233, LOC106310963, LOC106341112,
LOC106302565, LOC106337539, LOC106317875, LOC106323558, LOC106316693, LOC106300104, LOC106326900, LOC106328003, LOC106309363, LOC106310297, LOC106330087, LOC106330781, LOC106294571, LOC106309106, LOC106336463, LOC106316076, LOC106297124, LOC106341349, LOC106311356, LOC106337475, LOC106338642, LOC106303950, LOC106344064, LOC106299042, LOC106303351,
LOC106339822, LOC106298467, LOC106293106, LOC106339673, LOC106336863, LOC106311020, LOC106328587, LOC106308757, LOC106294495, LOC106305128, LOC106311378, LOC106306586, LOC106301833, LOC106328282, LOC106344473, LOC106313140, LOC106326201, LOC106341825, LOC106303450, LOC106311450, LOC106319852, LOC106314173, LOC106311535, LOC106313039, LOC106296716,
LOC106296098, LOC106304932, LOC106320345, LOC106320556, LOC106300277, LOC106332396, LOC106304872, LOC106313136, LOC106316459, LOC106323823, LOC106336195, LOC106300693, LOC106302121, LOC106325731, LOC106303213, LOC106327092, LOC106303648, LOC106325153, TRNAR-CCG, LOC106295589, TRNAG-GCC, LOC106315890, LOC106305127, LOC106298642, LOC106335472,
LOC106314624, LOC106332602, LOC106340056, LOC106326573, LOC106312545, LOC106313344, LOC106307222, LOC106300381, LOC106332118, LOC106340203, LOC106336301, LOC106309471, LOC106298186, LOC106333376, LOC106329404, LOC106318024, LOC106300442, LOC106311349, LOC106303708, LOC106341510, LOC106337674, LOC106318840, LOC106295303, LOC106325598, LOC106333703,
LOC106337587, LOC106331764, LOC106303554, LOC106317664, LOC106317273, LOC106328132, LOC106294889, LOC106321171, LOC106332090, LOC106328701, LOC106329483, LOC106332508, LOC106297066, LOC106317290, LOC106293771, LOC106320446, LOC106335424, LOC106308929, LOC106303984, LOC106325978, LOC106316414, LOC106307608, LOC106302130, LOC106295528, LOC106305117,
LOC106299974, LOC106307306, LOC106326197, LOC106344217, LOC106331585, LOC106295770, LOC106341828, LOC106300969, LOC106332458, LOC106333233, LOC106332348, LOC106325925, LOC106324499, LOC106302363, LOC106314021, LOC106342387, LOC106329292, LOC106292846, LOC106298597, LOC106331582, LOC106342688, LOC106311953, LOC106293559, LOC106312294, LOC106332483,
LOC106302369, LOC106305228, LOC106330126, LOC106293835, LOC106305024, LOC106304280, LOC106293423, LOC106318239, LOC106332052, LOC106318636, LOC106300259, LOC106344456, LOC106334680, LOC106343926, LOC106330593, LOC106295545, LOC106296208, LOC106344639, TRNAN-GUU, LOC106326261, LOC106296566, LOC106294363, LOC106298580, LOC106308079, LOC106309622,
LOC106336725, LOC106338929, LOC106328975, LOC106321231, LOC106308365, LOC106334940, LOC106319280, LOC106309081, LOC106343366, LOC106300349, LOC106311623, LOC106333580, LOC106332488, LOC106338309, LOC106301104, LOC106330394, LOC106309736, LOC106312253, LOC106300980, LOC106310494, LOC106325704, LOC106344966, LOC106300324, LOC106293714, LOC106345142,
LOC106337651, LOC106316372, LOC106332075, LOC106328289, LOC106339959, LOC106325401, LOC106326786, LOC106299065, LOC106312205, LOC106314998, LOC106329314, LOC106337172, LOC106333426, LOC106306705, LOC106304226, LOC106338288, nad1, LOC106336978, LOC106319362, LOC106343414, LOC106339415, LOC106296880, LOC106307463, LOC106340281, LOC106300131,
LOC106340375, LOC106337618, LOC106318804, LOC106319615, LOC106340200, LOC106309439, LOC106324816, LOC106298801, LOC106292642, LOC106305674, LOC106297265, LOC106311761, LOC106300648, LOC106310620, TRNAT-UGU, LOC106296815, LOC106342788, LOC106305849, LOC106330047, LOC106303993, LOC106310070, LOC106312329, LOC106340293, LOC106299445, LOC106296476,
LOC106325015, LOC106299053, LOC106329228, LOC106336485, LOC106308327, LOC106298783, LOC106338440, LOC106306209, LOC106314531, LOC106304257, LOC106321322, LOC106294763, LOC106338225, LOC106344294, LOC106324145, LOC106318536, LOC106311845, LOC106314656, LOC106343841, LOC106330235, LOC106294962, LOC106294403, LOC106305850, LOC106304870, LOC106293889,
LOC106298473, LOC106304799, LOC106301375, LOC106318982, LOC106320519, LOC106294809, LOC106310747, LOC106331750, LOC106331958, LOC106301233, LOC106322601, LOC106338918, LOC106299992, LOC106322490, LOC106342928, LOC106295754, LOC106308360, LOC106323439, LOC106328479, LOC106332163, LOC106298456, LOC106295813, LOC106337795, LOC106297187, LOC106327051,
LOC106336691, LOC106334562, LOC106305697, LOC106338945, LOC106309888, LOC106332698, LOC106337098, LOC106298993, LOC106342062, LOC106301026, LOC106310518, LOC106340018, LOC106301767, LOC106314420, LOC106334997, LOC106328314, LOC106313004, LOC106297120, LOC106329103, LOC106344227, LOC106315775, LOC106340098, LOC106328375, LOC106309255, LOC106320424,
LOC106326407, LOC106296908, LOC106332139, LOC106296103, LOC106316808, LOC106309307, TRNAD-GUC, LOC106315569, LOC106337536, LOC106318780, TRNAF-GAA, LOC106307190, LOC106306278, LOC106319854, LOC106315801, LOC106338219, LOC106292921, LOC106310359, LOC106334318, LOC106341736, LOC106297035, LOC106321048, LOC106300831, LOC106313848, LOC106327618,
LOC106329413, LOC106316065, LOC106295481, LOC106331682, LOC106336645, LOC106329130, LOC106323895, LOC106294305, LOC106305695, LOC106306813, LOC106336919, LOC106297811, LOC106313806, LOC106333726, LOC106319592, LOC106334771, LOC106310150, LOC106293865, LOC106336237, LOC106317401, LOC106308903, LOC106307252, LOC106299889, LOC106297968, LOC106328538,
TRNAG-UCC, TRNAE-UUC, LOC106294947, LOC106301323, LOC106341821, LOC106324713, LOC106325505, LOC106308462, LOC106326014, LOC106296148, LOC106310944, LOC106306939, LOC106334937, LOC106318450, LOC106329870, LOC106305590, LOC106335874, LOC106300591, LOC106323920, LOC106320475, LOC106317568, LOC106293508, LOC106312548, LOC106331439, LOC106309522,
LOC106304021, LOC106298309, LOC106305716, LOC106318909, LOC106317882, LOC106292795, LOC106315509, LOC106320950, LOC106341938, LOC106336778, LOC106302397, LOC106296526, LOC106335018, LOC106300202, LOC106296711, LOC106307696, LOC106309756, LOC106323119, LOC106299011, LOC106306285, LOC106334636, LOC106326925, LOC106310165, LOC106342053, LOC106306579,
LOC106339302, LOC106341560, LOC106296741, LOC106311266, LOC106308030, LOC106326137, LOC106299251, LOC106304269, LOC106313724, LOC106339462, LOC106344253, LOC106307501, LOC106304109, LOC106322949, LOC106319349, LOC106329204, LOC106292727, LOC106298735, LOC106305980, LOC106318064, LOC106297334, LOC106293533, LOC106339563, LOC106307786, LOC106306438,
LOC106340052, LOC106334551, LOC106335751, LOC106332161, LOC106337916, TRNAA-UGC, LOC106338497, LOC106303614, LOC106315682, TRNAP-UGG, LOC106334734, LOC106328121, LOC106302190, LOC106294745, LOC106312422, LOC106332439, LOC106318660, LOC106335868, LOC106296983, LOC106304793, LOC106323817, LOC106338956, LOC106335016
